Urea degradation in Natranaeroarchaeum sulfidigenes

Class: Nitrogen metabolism. Proteins placed by automatic annotation (unreviewed entries).

Sub-pathway: CO(2) and NH(3) from urea (urease route)
Step 1 of 1: urease (EC 3.5.1.5). Genes: ureB (AArcS_0576, A0A897MMF9), ureA (AArcS_0574, A0A897MN23), ureC (AArcS_0575, A0A897MS07)
  urea + 2 H2O + H(+) = hydrogencarbonate + 2 NH4(+) [RHEA:20557]
